# Methane metabolism - Pelagerythrobacter marensis
KEGG pathway amx00680
Organism: Pelagerythrobacter marensis (Prokaryotes > Bacteria > Alphaproteobacteria > Pelagerythrobacter)
Projected from a reference pathway through KEGG orthologs, so not all of it need apply to this organism.
Class: Metabolism > Energy metabolism

Serine biosynthesis, glycerate-3P => serine (module M00020, complete in this genome):
1. 3-Phospho-D-glycerate => 3-Phosphonooxypyruvate. 3-Phospho-D-glycerate + NAD+ <=> 3-Phosphonooxypyruvate + NADH + H+ (R01513, EC 1.1.1.95). Catalysed by D-3-phosphoglycerate dehydrogenase / 2-oxoglutarate reductase: AM2010_1251.
2. 3-Phosphonooxypyruvate => O-Phospho-L-serine. O-Phospho-L-serine + 2-Oxoglutarate <=> 3-Phosphonooxypyruvate + L-Glutamate (R04173, EC 2.6.1.52). Catalysed by phosphoserine aminotransferase: AM2010_1252.
3. O-Phospho-L-serine => L-Serine. O-Phospho-L-serine + H2O <=> L-Serine + Orthophosphate (R00582, EC 3.1.3.3). Catalysed by phosphoserine phosphatase: AM2010_806.

Further reactions:
  Glycine => L-Serine. 5,10-Methylenetetrahydrofolate + Glycine + H2O <=> Tetrahydrofolate + L-Serine (R00945, EC 2.1.2.1). Catalysed by glycine hydroxymethyltransferase: AM2010_827.
  2-Phospho-D-glycerate <=> Phosphoenolpyruvate. 2-Phospho-D-glycerate <=> Phosphoenolpyruvate + H2O (R00658, EC 4.2.1.11). Catalysed by enolase 1/2/3: AM2010_841.
  Phosphoenolpyruvate => Oxaloacetate. Orthophosphate + Oxaloacetate <=> H2O + Phosphoenolpyruvate + CO2 (R00345, EC 4.1.1.31). Catalysed by phosphoenolpyruvate carboxylase: AM2010_260.
  Oxaloacetate => (S)-Malate. (S)-Malate + NAD+ <=> Oxaloacetate + NADH + H+ (R00342, EC 1.1.1.37). Catalysed by malate dehydrogenase: AM2010_541.
  Acetate <=> Acetyl-CoA. ATP + Acetate + CoA <=> AMP + Diphosphate + Acetyl-CoA (R00235, EC 6.2.1.1). Catalysed by acetyl-CoA synthetase: AM2010_859.
  (2R)-3-Sulfolactate => 3-Sulfopyruvate. (2R)-3-Sulfolactate + NAD+ <=> 3-Sulfopyruvate + NADH + H+ (R07136, EC 1.1.1.37). Catalysed by malate dehydrogenase: AM2010_541.
  Glycerone phosphate <=> D-Fructose 1,6-bisphosphate. D-Fructose 1,6-bisphosphate <=> Glycerone phosphate + D-Glyceraldehyde 3-phosphate (R01068, EC 4.1.2.13). Catalysed by fructose-bisphosphate aldolase, class I: AM2010_1048.
  D-Fructose 1,6-bisphosphate => D-Fructose 6-phosphate. D-Fructose 1,6-bisphosphate + H2O <=> D-Fructose 6-phosphate + Orthophosphate (R00762, EC 3.1.3.11). Catalysed by fructose-1,6-bisphosphatase II / sedoheptulose-1,7-bisphosphatase: AM2010_2098.
  L-Serine => 5,10-Methylenetetrahydromethanopterin. L-Serine + 5,6,7,8-Tetrahydromethanopterin <=> 5,10-Methylenetetrahydromethanopterin + Glycine + H2O (R09099, EC 2.1.2.1). Catalysed by glycine hydroxymethyltransferase: AM2010_827.
  2-Phospho-D-glycerate <=> 3-Phospho-D-glycerate (R01518, EC 5.4.2.11). Catalysed by 2,3-bisphosphoglycerate-dependent phosphoglycerate mutase: AM2010_2144.
  S-(Hydroxymethyl)glutathione => S-Formylglutathione. S-(Hydroxymethyl)glutathione + NAD+ <=> S-Formylglutathione + NADH + H+ (R06983, EC 1.1.1.284). Catalysed by S-(hydroxymethyl)glutathione dehydrogenase / alcohol dehydrogenase: AM2010_192, AM2010_2605.
  S-Formylglutathione => Formate. S-Formylglutathione + H2O <=> Formate + Glutathione (R00527, EC 3.1.2.12). Catalysed by S-formylglutathione hydrolase: AM2010_2588.

Modules complete in this genome:
  Serine biosynthesis, glycerate-3P => serine (M00020)
